MapMan bin: Protein modification > hydroxylation > prolyl hydroxylase
Species: Lactuca sativa
Database: MapMan bin assignment (PLAZA 5.0)
Identifier: 18.9.1
Parent bin: Protein modification > hydroxylation

Genes assigned to this bin (12):
Lsat_1_v5_gn_2_6741, Lsat_1_v5_gn_8_128101, Lsat_1_v5_gn_0_15941, Lsat_1_v5_gn_2_90540, Lsat_1_v5_gn_2_75420, Lsat_1_v5_gn_3_110980, Lsat_1_v5_gn_4_143641, Lsat_1_v5_gn_4_161901, Lsat_1_v5_gn_2_132700, Lsat_1_v5_gn_5_51901, Lsat_1_v5_gn_3_71581, Lsat_1_v5_gn_0_15921
